# Steroid degradation - Corynebacterium lactis
KEGG pathway clw00984
Organism: Corynebacterium lactis (Prokaryotes > Bacteria > Actinomycetota > Corynebacterium)
Projected from a reference pathway through KEGG orthologs, so not all of it need apply to this organism.
Class: Metabolism > Xenobiotics biodegradation and metabolism

[Reactions]
* Cholesterol => Cholest-4-en-3-one. Cholesterol + Oxygen <=> Cholest-4-en-3-one + Hydrogen peroxide (R01459, EC 1.1.3.6). Catalysed by cholesterol oxidase: CLAC_06520, CLAC_02355.
* 3-Hydroxy-9,10-secoandrosta-1,3,5(10)-triene-9,17-dione => 3,4-Dihydroxy-9,10-secoandrosta-1,3,5(10)-triene-9,17-dione. 3-Hydroxy-9,10-secoandrosta-1,3,5(10)-triene-9,17-dione + Reduced FMN + Oxygen <=> 3,4-Dihydroxy-9,10-secoandrosta-1,3,5(10)-triene-9,17-dione + FMN + H2O (R09819, EC 1.14.14.12). Catalysed by 3-hydroxy-9,10-secoandrosta-1,3,5(10)-triene-9,17-dione monooxygenase reductase component: CLAC_10640.
